Pathway: Pyrimidine metabolism - Pseudocercospora fijiensis
KEGG pathway pfj00240
Organism: Pseudocercospora fijiensis (Eukaryotes > Fungi > Ascomycetes > Dothideomycetes)
The steps and any description are KEGG's general ones. This genome's genes are matched to them by orthology.
Class: Metabolism > Nucleotide metabolism

Pyrimidine deoxyribonucleotide biosynthesis, UDP => dTTP (module M00938, complete in this genome):
(1) UDP => dUDP. dUDP + Thioredoxin disulfide + H2O <=> Thioredoxin + UDP (R02018, EC 1.17.4.1). Catalysed by ribonucleoside-diphosphate reductase subunit M1: MYCFIDRAFT_214917; ribonucleoside-diphosphate reductase subunit M2: MYCFIDRAFT_49456.
(2) dUDP <=> dUTP. ATP + dUDP <=> ADP + dUTP (R02331, EC 2.7.4.6). Catalysed by nucleoside-diphosphate kinase: MYCFIDRAFT_154750.
(3) dUTP => dUMP. dUTP + H2O <=> dUMP + Diphosphate (R02100, EC 3.6.1.23). Catalysed by dUTP diphosphatase: MYCFIDRAFT_208655, MYCFIDRAFT_29484.
(4) dUMP => dTMP. dUMP + 5,10-Methylenetetrahydrofolate <=> Dihydrofolate + dTMP (R02101, EC 2.1.1.45). Catalysed by thymidylate synthase: MYCFIDRAFT_142564.
(5) dTMP => dTDP. ATP + dTMP <=> ADP + dTDP (R02094, EC 2.7.4.9). Catalysed by dTMP kinase: MYCFIDRAFT_77678.
(6) dTDP <=> dTTP. ATP + dTDP <=> ADP + dTTP (R02093, EC 2.7.4.6). Catalysed by nucleoside-diphosphate kinase: MYCFIDRAFT_154750.

Pyrimidine ribonucleotide biosynthesis, UMP => UDP/UTP,CDP/CTP (module M00052, complete in this genome):
(1) UMP <=> UDP. ATP + UMP <=> ADP + UDP (R00158, EC 2.7.4.14). Catalysed by UMP-CMP kinase: MYCFIDRAFT_211943.
(2) UDP <=> UTP. ATP + UDP <=> ADP + UTP (R00156, EC 2.7.4.6). Catalysed by nucleoside-diphosphate kinase: MYCFIDRAFT_154750.
(3) UTP => CTP. ATP + UTP + Ammonia <=> ADP + Orthophosphate + CTP (R00571, EC 6.3.4.2). Catalysed by CTP synthase: MYCFIDRAFT_53074. Alternatively: ATP + UTP + L-Glutamine + H2O <=> ADP + Orthophosphate + CTP + L-Glutamate (R00573, EC 6.3.4.2). Catalysed by CTP synthase: MYCFIDRAFT_53074.
(4) CTP <=> CDP. ATP + CDP <=> ADP + CTP (R00570, EC 2.7.4.6). Catalysed by nucleoside-diphosphate kinase: MYCFIDRAFT_154750.

Deoxyribonucleotide biosynthesis, ADP/GDP/CDP/UDP => dATP/dGTP/dCTP/dUTP (module M00053, complete in this genome):
(1) ADP => dADP. dADP + Thioredoxin disulfide + H2O <=> Thioredoxin + ADP (R02017, EC 1.17.4.1). Catalysed by ribonucleoside-diphosphate reductase subunit M1: MYCFIDRAFT_214917; ribonucleoside-diphosphate reductase subunit M2: MYCFIDRAFT_49456.
(2) dADP => dATP. ATP + dADP <=> ADP + dATP (R01137, EC 2.7.4.6). Catalysed by nucleoside-diphosphate kinase: MYCFIDRAFT_154750.
(3) New starting compound: GDP => dGDP. dGDP + Thioredoxin disulfide + H2O <=> GDP + Thioredoxin (R02019, EC 1.17.4.1). Catalysed by ribonucleoside-diphosphate reductase subunit M1: MYCFIDRAFT_214917; ribonucleoside-diphosphate reductase subunit M2: MYCFIDRAFT_49456.
(4) dGDP => dGTP. ATP + dGDP <=> ADP + dGTP (R01857, EC 2.7.4.6). Catalysed by nucleoside-diphosphate kinase: MYCFIDRAFT_154750.
(5) New starting compound: CDP => dCDP. dCDP + Thioredoxin disulfide + H2O <=> Thioredoxin + CDP (R02024, EC 1.17.4.1). Catalysed by ribonucleoside-diphosphate reductase subunit M1: MYCFIDRAFT_214917; ribonucleoside-diphosphate reductase subunit M2: MYCFIDRAFT_49456.
(6) dCDP <=> dCTP. ATP + dCDP <=> ADP + dCTP (R02326, EC 2.7.4.6). Catalysed by nucleoside-diphosphate kinase: MYCFIDRAFT_154750.
(7) New starting compound: UDP => dUDP. Reaction R02018 (MYCFIDRAFT_214917, MYCFIDRAFT_49456), as in step 1 of module M00938.
(8) dUDP <=> dUTP. Reaction R02331 (MYCFIDRAFT_154750), as in step 2 of module M00938.

De novo pyrimidine biosynthesis, glutamine (+ PRPP) => UMP (module M00051, partly present):
(1) L-Glutamine => Carbamoyl phosphate. 2 ATP + L-Glutamine + HCO3- + H2O <=> 2 ADP + Orthophosphate + L-Glutamate + Carbamoyl phosphate (R00575, EC 6.3.5.5). Catalysed by carbamoyl-phosphate synthase large subunit: MYCFIDRAFT_57828; carbamoyl-phosphate synthase small subunit: MYCFIDRAFT_163024; carbamoyl-phosphate synthase / aspartate carbamoyltransferase: MYCFIDRAFT_86968.
(2) Carbamoyl phosphate => N-Carbamoyl-L-aspartate. Carbamoyl phosphate + L-Aspartate <=> Orthophosphate + N-Carbamoyl-L-aspartate (R01397, EC 2.1.3.2). Catalysed by carbamoyl-phosphate synthase / aspartate carbamoyltransferase: MYCFIDRAFT_86968.
(3) N-Carbamoyl-L-aspartate <=> (S)-Dihydroorotate. (S)-Dihydroorotate + H2O <=> N-Carbamoyl-L-aspartate (R01993, EC 3.5.2.3). Catalysed by dihydroorotase: MYCFIDRAFT_153744.
(4) (S)-Dihydroorotate <=> Orotate. (S)-Dihydroorotate + Fumarate <=> Orotate + Succinate (R01867, EC 1.3.98.1). Catalysed by dihydroorotate dehydrogenase (fumarate): MYCFIDRAFT_100268. Alternatively: (S)-Dihydroorotate + Quinone <=> Orotate + Hydroquinone (R01868, EC 1.3.5.2). Catalysed by dihydroorotate dehydrogenase: MYCFIDRAFT_190321.
(5) Orotate + 5-Phospho-alpha-D-ribose 1-diphosphate <=> Orotidine 5'-phosphate. Orotidine 5'-phosphate + Diphosphate <=> Orotate + 5-Phospho-alpha-D-ribose 1-diphosphate (R01870, EC 2.4.2.10). Catalysed by orotate phosphoribosyltransferase: MYCFIDRAFT_212114; uridine monophosphate synthetase: MYCFIDRAFT_40698.
(6) Orotidine 5'-phosphate => UMP. Orotidine 5'-phosphate <=> UMP + CO2 (R00965, EC 4.1.1.23). Catalysed by uridine monophosphate synthetase: MYCFIDRAFT_40698.

Further reactions:
  5,6-Dihydrouracil <=> 3-Ureidopropionate. 5,6-Dihydrouracil + H2O <=> 3-Ureidopropionate (R02269, EC 3.5.2.2). Catalysed by dihydropyrimidinase: MYCFIDRAFT_30941, MYCFIDRAFT_36629.
  (R)-5,6-Dihydrothymine <=> (R)-3-Ureidoisobutyrate. (R)-5,6-Dihydrothymine + H2O <=> (R)-3-Ureidoisobutyrate (R03055, EC 3.5.2.2). Catalysed by dihydropyrimidinase: MYCFIDRAFT_30941, MYCFIDRAFT_36629.
  3-Oxopropanoate => 3-Hydroxypropanoate. 3-Hydroxypropanoate + NADP+ <=> 3-Oxopropanoate + NADPH + H+ (R09289, EC 1.1.1.-). Catalysed by 3-hydroxy acid dehydrogenase / malonic semialdehyde reductase: MYCFIDRAFT_64321.
  Uracil => UMP. UMP + Diphosphate <=> Uracil + 5-Phospho-alpha-D-ribose 1-diphosphate (R00966, EC 2.4.2.9). Catalysed by uracil phosphoribosyltransferase: MYCFIDRAFT_57277, MYCFIDRAFT_59185.
  Uridine => UMP. ATP + Uridine <=> ADP + UMP (R00964, EC 2.7.1.48). Catalysed by uridine kinase: MYCFIDRAFT_212350.
  Uracil <=> Pseudouridine 5'-phosphate. Uracil + D-Ribose 5-phosphate <=> Pseudouridine 5'-phosphate + H2O (R01055, EC 4.2.1.70). Catalysed by pseudouridylate synthase / pseudouridine kinase: MYCFIDRAFT_204263.
  Uridine => UMP. UTP + Uridine <=> UDP + UMP (R00967). Catalysed by uridine kinase: MYCFIDRAFT_212350.
  Uridine => UMP. GTP + Uridine <=> GDP + UMP (R00968, EC 2.7.1.48). Catalysed by uridine kinase: MYCFIDRAFT_212350.
  Uridine => UMP. ITP + Uridine <=> IDP + UMP (R00970). Catalysed by uridine kinase: MYCFIDRAFT_212350.
  Uridine => Uracil. Uridine + H2O <=> Uracil + D-Ribose (R01080, EC 3.2.2.3). Catalysed by uridine nucleosidase: MYCFIDRAFT_62399.
  Uridine => UMP. dGTP + Uridine <=> dGDP + UMP (R01880). Catalysed by uridine kinase: MYCFIDRAFT_212350.
  Uridine => UMP. dTTP + Uridine <=> dTDP + UMP (R02097). Catalysed by uridine kinase: MYCFIDRAFT_212350.
  Uridine => UMP. dCTP + Uridine <=> dCDP + UMP (R02327). Catalysed by uridine kinase: MYCFIDRAFT_212350.
  Uridine => UMP. dUTP + Uridine <=> dUDP + UMP (R02332). Catalysed by uridine kinase: MYCFIDRAFT_212350.
  UDP => UMP. UDP + H2O <=> UMP + Orthophosphate (R00155, EC 3.6.1.5). Catalysed by Golgi apyrase: MYCFIDRAFT_157197.
  dUMP => dUDP. ATP + dUMP <=> ADP + dUDP (R02098, EC 2.7.4.9). Catalysed by dTMP kinase: MYCFIDRAFT_77678.
  dUMP => Deoxyuridine. dUMP + H2O <=> Deoxyuridine + Orthophosphate (R02102, EC 3.1.3.89). Catalysed by 5'-deoxynucleotidase: MYCFIDRAFT_81087.
  dTMP => Thymidine. dTMP + H2O <=> Thymidine + Orthophosphate (R01569, EC 3.1.3.89). Catalysed by 5'-deoxynucleotidase: MYCFIDRAFT_81087.
  dTDP => dTMP. dTDP + H2O <=> dTMP + Orthophosphate (R02092, EC 3.6.1.5). Catalysed by Golgi apyrase: MYCFIDRAFT_157197.
  dTTP => dTDP. dTTP + H2O <=> dTDP + Orthophosphate (R02095, EC 3.6.1.5). Catalysed by Golgi apyrase: MYCFIDRAFT_157197.
  dTTP => dTMP. dTTP + H2O <=> dTMP + Diphosphate (R11323, EC 3.6.1.-). Catalysed by nucleoside triphosphate pyrophosphatase: MYCFIDRAFT_188204.
  UTP => UDP. UTP + H2O <=> UDP + Orthophosphate (R00159, EC 3.6.1.5). Catalysed by Golgi apyrase: MYCFIDRAFT_157197.
  UTP => UMP. UTP + H2O <=> UMP + Diphosphate (R00662, EC 3.6.1.-). Catalysed by nucleoside triphosphate pyrophosphatase: MYCFIDRAFT_188204.
  CTP => CMP. CTP + H2O <=> CMP + Diphosphate (R00515, EC 3.6.1.-). Catalysed by nucleoside triphosphate pyrophosphatase: MYCFIDRAFT_188204.
  Cytosine => Uracil. Cytosine + H2O <=> Uracil + Ammonia (R00974, EC 3.5.4.1). Catalysed by cytosine/creatinine deaminase: MYCFIDRAFT_64442.
  Cytidine => CMP. ATP + Cytidine <=> ADP + CMP (R00513, EC 2.7.1.48). Catalysed by uridine kinase: MYCFIDRAFT_212350.
  Cytidine => CMP. UTP + Cytidine <=> UDP + CMP (R00516). Catalysed by uridine kinase: MYCFIDRAFT_212350.
  CMP <=> CDP. ATP + CMP <=> ADP + CDP (R00512, EC 2.7.4.14). Catalysed by UMP-CMP kinase: MYCFIDRAFT_211943.
  CDP => CMP. CDP + H2O <=> CMP + Orthophosphate (R00514, EC 3.6.1.5). Catalysed by Golgi apyrase: MYCFIDRAFT_157197.
  dCMP => dUMP. dCMP + H2O <=> dUMP + Ammonia (R01663, EC 3.5.4.12). Catalysed by dCMP deaminase: MYCFIDRAFT_89372.
  dCMP => Deoxycytidine. dCMP + H2O <=> Deoxycytidine + Orthophosphate (R01664, EC 3.1.3.89). Catalysed by 5'-deoxynucleotidase: MYCFIDRAFT_81087.
  dCMP <=> dCDP. ATP + dCMP <=> ADP + dCDP (R01665, EC 2.7.4.14). Catalysed by UMP-CMP kinase: MYCFIDRAFT_211943.
  2'-Deoxy-5-hydroxymethylcytidine-5'-diphosphate => 2'-Deoxy-5-hydroxymethylcytidine-5'-triphosphate. 2'-Deoxy-5-hydroxymethylcytidine-5'-diphosphate + ATP <=> 2'-Deoxy-5-hydroxymethylcytidine-5'-triphosphate + ADP (R00139, EC 2.7.4.6). Catalysed by nucleoside-diphosphate kinase: MYCFIDRAFT_154750.
  Deoxycytidine => Deoxyuridine. Deoxycytidine + H2O <=> Deoxyuridine + Ammonia (R02485, EC 3.5.4.5). Catalysed by cytidine deaminase: MYCFIDRAFT_71480.
  Cytidine => CMP. GTP + Cytidine <=> GDP + CMP (R00517, EC 2.7.1.48). Catalysed by uridine kinase: MYCFIDRAFT_212350.
  Cytidine => CMP. dATP + Cytidine <=> dADP + CMP (R01548). Catalysed by uridine kinase: MYCFIDRAFT_212350.
  Cytidine => Uridine. Cytidine + H2O <=> Uridine + Ammonia (R01878, EC 3.5.4.5). Catalysed by cytidine deaminase: MYCFIDRAFT_71480.
  Cytidine => CMP. dGTP + Cytidine <=> dGDP + CMP (R02091). Catalysed by uridine kinase: MYCFIDRAFT_212350.
  Cytidine => CMP. dCTP + Cytidine <=> dCDP + CMP (R02371). Catalysed by uridine kinase: MYCFIDRAFT_212350.
  Cytidine => CMP. dUTP + Cytidine <=> dUDP + CMP (R02372). Catalysed by uridine kinase: MYCFIDRAFT_212350.
  CTP => CDP. CTP + H2O <=> CDP + Orthophosphate (R00569, EC 3.6.1.5). Catalysed by Golgi apyrase: MYCFIDRAFT_157197.
  5-Methylcytosine => Thymine. 5-Methylcytosine + H2O <=> Thymine + Ammonia (R01411, EC 3.5.4.1). Catalysed by cytosine/creatinine deaminase: MYCFIDRAFT_64442.
  Pseudouridine => Pseudouridine 5'-phosphate. ATP + Pseudouridine <=> ADP + Pseudouridine 5'-phosphate (R03315, EC 2.7.1.83). Catalysed by pseudouridylate synthase / pseudouridine kinase: MYCFIDRAFT_204263.

Modules complete in this genome:
  Pyrimidine ribonucleotide biosynthesis, UMP => UDP/UTP,CDP/CTP (M00052)
  Deoxyribonucleotide biosynthesis, ADP/GDP/CDP/UDP => dATP/dGTP/dCTP/dUTP (M00053)
  Pyrimidine deoxyribonucleotide biosynthesis, UDP => dTTP (M00938)
